# Protein translocation > nucleus > nucleocytoplasmic transport > nuclear pore complex (NPC) > cytoplasmic filaments > nucleoporin (NUP214)

Organism: Chlamydomonas reinhardtii
Source: MapMan bin assignment (PLAZA 5.0)

Genes assigned to this bin (1):
- CHLRE_07g313500v5 (uncharacterized protein)

Identifier: 23.5.1.1.7.1
Parent bin: Protein translocation > nucleus > nucleocytoplasmic transport > nuclear pore complex (NPC) > cytoplasmic filaments
